Lysine biosynthesis - Tardiphaga robiniae
KEGG pathway trb00300
Organism: Tardiphaga robiniae (Prokaryotes > Bacteria > Alphaproteobacteria > Tardiphaga)
Derived from the reference map by orthology, which does not show that the pathway is active here.
Class: Metabolism > Amino acid metabolism

Lysine biosynthesis, succinyl-DAP pathway, aspartate => lysine (module M00016, complete in this genome)
1) L-Aspartate => 4-Phospho-L-aspartate. ATP + L-Aspartate <=> ADP + 4-Phospho-L-aspartate (R00480, EC 2.7.2.4). Catalysed by aspartate kinase: HB776_21325.
2) 4-Phospho-L-aspartate => L-Aspartate 4-semialdehyde. L-Aspartate 4-semialdehyde + Orthophosphate + NADP+ <=> 4-Phospho-L-aspartate + NADPH + H+ (R02291, EC 1.2.1.11). Catalysed by aspartate-semialdehyde dehydrogenase: HB776_25045.
3) L-Aspartate 4-semialdehyde => (2S,4S)-4-Hydroxy-2,3,4,5-tetrahydrodipicolinate. L-Aspartate 4-semialdehyde + Pyruvate <=> (2S,4S)-4-Hydroxy-2,3,4,5-tetrahydrodipicolinate + H2O (R10147, EC 4.3.3.7). Catalysed by 4-hydroxy-tetrahydrodipicolinate synthase: dapA (HB776_01405), HB776_02875, HB776_05755, HB776_07945, HB776_11160, HB776_14850.
4) (2S,4S)-4-Hydroxy-2,3,4,5-tetrahydrodipicolinate => 2,3,4,5-Tetrahydrodipicolinate. 2,3,4,5-Tetrahydrodipicolinate + NAD+ + H2O <=> (2S,4S)-4-Hydroxy-2,3,4,5-tetrahydrodipicolinate + NADH + H+ (R04198, EC 1.17.1.8). Catalysed by 4-hydroxy-tetrahydrodipicolinate reductase: HB776_24315. Alternatively: 2,3,4,5-Tetrahydrodipicolinate + NADP+ + H2O <=> (2S,4S)-4-Hydroxy-2,3,4,5-tetrahydrodipicolinate + NADPH + H+ (R04199, EC 1.17.1.8). Catalysed by 4-hydroxy-tetrahydrodipicolinate reductase: HB776_24315.
5) 2,3,4,5-Tetrahydrodipicolinate => N-Succinyl-2-L-amino-6-oxoheptanedioate. Succinyl-CoA + 2,3,4,5-Tetrahydrodipicolinate + H2O <=> CoA + N-Succinyl-2-L-amino-6-oxoheptanedioate (R04365, EC 2.3.1.117). Catalysed by 2,3,4,5-tetrahydropyridine-2,6-dicarboxylate N-succinyltransferase: dapD (HB776_27305).
6) N-Succinyl-2-L-amino-6-oxoheptanedioate <=> N-Succinyl-LL-2,6-diaminoheptanedioate. N-Succinyl-LL-2,6-diaminoheptanedioate + 2-Oxoglutarate <=> N-Succinyl-2-L-amino-6-oxoheptanedioate + L-Glutamate (R04475, EC 2.6.1.17). Catalysed by acetylornithine/N-succinyldiaminopimelate aminotransferase: HB776_26205; N-succinyldiaminopimelate aminotransferase: HB776_05090.
7) N-Succinyl-LL-2,6-diaminoheptanedioate => LL-2,6-Diaminoheptanedioate. N-Succinyl-LL-2,6-diaminoheptanedioate + H2O <=> Succinate + LL-2,6-Diaminoheptanedioate (R02734, EC 3.5.1.18). Catalysed by succinyl-diaminopimelate desuccinylase: HB776_17185, dapE (HB776_27295).
8) LL-2,6-Diaminoheptanedioate <=> meso-2,6-Diaminoheptanedioate (R02735, EC 5.1.1.7). Catalysed by diaminopimelate epimerase: HB776_24930.
9) meso-2,6-Diaminoheptanedioate => L-Lysine. meso-2,6-Diaminoheptanedioate <=> L-Lysine + CO2 (R00451, EC 4.1.1.20). Catalysed by diaminopimelate decarboxylase: lysA (HB776_20665).

Further reactions
- 2-Oxoadipate <=> L-2-Aminoadipate. L-2-Aminoadipate + 2-Oxoglutarate <=> 2-Oxoadipate + L-Glutamate (R01939, EC 2.6.1.39). Catalysed by 2-aminoadipate transaminase: HB776_29010.
- meso-2,6-Diaminoheptanedioate => UDP-N-acetylmuramoyl-L-alanyl-gamma-D-glutamyl-meso-2,6-diaminopimelate. ATP + UDP-N-acetylmuramoyl-L-alanyl-D-glutamate + meso-2,6-Diaminoheptanedioate <=> ADP + Orthophosphate + UDP-N-acetylmuramoyl-L-alanyl-gamma-D-glutamyl-meso-2,6-diaminopimelate (R02788, EC 6.3.2.13). Catalysed by UDP-N-acetylmuramoyl-L-alanyl-D-glutamate--2,6-diaminopimelate ligase: HB776_02120.
- UDP-N-acetylmuramoyl-L-alanyl-gamma-D-glutamyl-meso-2,6-diaminopimelate => UDP-N-acetylmuramoyl-L-alanyl-D-glutamyl-6-carboxy-L-lysyl-D-alanyl-D-alanine. ATP + UDP-N-acetylmuramoyl-L-alanyl-gamma-D-glutamyl-meso-2,6-diaminopimelate + D-Alanyl-D-alanine <=> ADP + Orthophosphate + UDP-N-acetylmuramoyl-L-alanyl-D-glutamyl-6-carboxy-L-lysyl-D-alanyl-D-alanine (R04617, EC 6.3.2.10). Catalysed by UDP-N-acetylmuramoyl-tripeptide--D-alanyl-D-alanine ligase: HB776_02125.
- L-Homoserine <=> L-Aspartate 4-semialdehyde. L-Homoserine + NAD+ <=> L-Aspartate 4-semialdehyde + NADH + H+ (R01773, EC 1.1.1.3). Catalysed by homoserine dehydrogenase: HB776_08630.
- L-Homoserine <=> L-Aspartate 4-semialdehyde. L-Homoserine + NADP+ <=> L-Aspartate 4-semialdehyde + NADPH + H+ (R01775, EC 1.1.1.3). Catalysed by homoserine dehydrogenase: HB776_08630.

Compounds on the reference map, across all species
Acetyl-CoA; 2-Oxoglutarate; L-Lysine; L-Aspartate; L-Homoserine; 2-Oxoadipate; L-Aspartate 4-semialdehyde; N6-(L-1,3-Dicarboxypropyl)-L-lysine; LL-2,6-Diaminoheptanedioate; meso-2,6-Diaminoheptanedioate; L-2-Aminoadipate; (R)-2-Hydroxybutane-1,2,4-tricarboxylate; 4-Phospho-L-aspartate; L-2-Amino-6-oxoheptanedioate; 2,3,4,5-Tetrahydrodipicolinate; (Z)-But-1-ene-1,2,4-tricarboxylate; L-2-Aminoadipate 6-semialdehyde; N6-Acetyl-LL-2,6-diaminoheptanedioate; N-Succinyl-LL-2,6-diaminoheptanedioate; N-Succinyl-2-L-amino-6-oxoheptanedioate; UDP-N-acetylmuramoyl-L-alanyl-gamma-D-glutamyl-meso-2,6-diaminopimelate; UDP-N-acetylmuramoyl-L-alanyl-D-glutamyl-6-carboxy-L-lysyl-D-alanyl-D-alanine; alpha-Aminoadipoyl-S-acyl enzyme; N-Acetyl-L-2-amino-6-oxopimelate; L-2-Aminoadipate adenylate; Homoisocitrate; L-Pyrrolysine; LysW-gamma-L-alpha-aminoadipate; LysW-gamma-L-alpha-aminoadipyl 6-phosphate; LysW-gamma-L-alpha-aminoadipate 6-semialdehyde; LysW-gamma-L-lysine; (2S,4S)-4-Hydroxy-2,3,4,5-tetrahydrodipicolinate; (2R,3R)-3-Methylornithine; (2R,3R)-3-Methylornithinyl-N6-lysine; (2R,3R)-3-Methylglutamyl-5-semialdehyde-N6-lysine

Modules complete in this genome
- Lysine biosynthesis, succinyl-DAP pathway, aspartate => lysine (M00016)

Related pathways
- Glycolysis / Gluconeogenesis; Citrate cycle (TCA cycle); Alanine, aspartate and glutamate metabolism; Glycine, serine and threonine metabolism; Lysine degradation; Peptidoglycan biosynthesis; Pyruvate metabolism
